Pentose phosphate pathway - Roseovarius faecimaris
KEGG pathway rom00030
Organism: Roseovarius faecimaris (Prokaryotes > Bacteria > Alphaproteobacteria > Roseovarius)
Projected from a reference pathway through KEGG orthologs, so not all of it need apply to this organism.
Class: Metabolism > Carbohydrate metabolism

[Pentose phosphate pathway (Pentose phosphate cycle) (module M00004, complete in this genome)]
1. beta-D-Glucose 6-phosphate => D-Glucono-1,5-lactone 6-phosphate. beta-D-Glucose 6-phosphate + NADP+ <=> D-Glucono-1,5-lactone 6-phosphate + NADPH + H+ (R02736, EC 1.1.1.363, 1.1.1.49). Catalysed by glucose-6-phosphate 1-dehydrogenase: zwf (EI983_07980). Alternatively: beta-D-Glucose 6-phosphate + NAD+ <=> D-Glucono-1,5-lactone 6-phosphate + NADH + H+ (R10907, EC 1.1.1.363). Catalysed by glucose-6-phosphate 1-dehydrogenase: zwf.
2. D-Glucono-1,5-lactone 6-phosphate => 6-Phospho-D-gluconate. D-Glucono-1,5-lactone 6-phosphate + H2O <=> 6-Phospho-D-gluconate (R02035, EC 3.1.1.31). Catalysed by 6-phosphogluconolactonase: pgl (EI983_07985).
3. 6-Phospho-D-gluconate => D-Ribulose 5-phosphate. 6-Phospho-D-gluconate + NADP+ <=> D-Ribulose 5-phosphate + CO2 + NADPH + H+ (R01528, EC 1.1.1.44). Catalysed by 6-phosphogluconate dehydrogenase: gndA (EI983_01320). Alternatively: 6-Phospho-D-gluconate + NAD+ <=> D-Ribulose 5-phosphate + CO2 + NADH + H+ (R10221, EC 1.1.1.343). Catalysed by 6-phosphogluconate dehydrogenase: gndA.
4. D-Ribulose 5-phosphate <=> D-Xylulose 5-phosphate (R01529, EC 5.1.3.1). Catalysed by ribulose-phosphate 3-epimerase: EI983_17370.
5. From the product of step 3: D-Ribulose 5-phosphate <=> D-Ribose 5-phosphate. D-Ribose 5-phosphate <=> D-Ribulose 5-phosphate (R01056, EC 5.3.1.6). Catalysed by ribose 5-phosphate isomerase A: rpiA (EI983_16455).
6. D-Ribose 5-phosphate + D-Xylulose 5-phosphate <=> Sedoheptulose 7-phosphate + D-Glyceraldehyde 3-phosphate. Sedoheptulose 7-phosphate + D-Glyceraldehyde 3-phosphate <=> D-Ribose 5-phosphate + D-Xylulose 5-phosphate (R01641, EC 2.2.1.1). Catalysed by transketolase: tkt (EI983_10555).
7. Sedoheptulose 7-phosphate + D-Glyceraldehyde 3-phosphate <=> D-Erythrose 4-phosphate + D-Fructose 6-phosphate (R08575, EC 2.2.1.2). Catalysed by transaldolase: fsa (EI983_13840).
8. D-Erythrose 4-phosphate + D-Xylulose 5-phosphate <=> D-Fructose 6-phosphate + D-Glyceraldehyde 3-phosphate. D-Fructose 6-phosphate + D-Glyceraldehyde 3-phosphate <=> D-Erythrose 4-phosphate + D-Xylulose 5-phosphate (R01067, EC 2.2.1.1). Catalysed by transketolase: tkt.
9. D-Fructose 6-phosphate <=> alpha-D-Glucose 6-phosphate. alpha-D-Glucose 6-phosphate <=> D-Fructose 6-phosphate (R13199, EC 5.3.1.9). Catalysed by glucose-6-phosphate isomerase: EI983_07990.
10. alpha-D-Glucose 6-phosphate <=> beta-D-Glucose 6-phosphate (R02739, EC 5.3.1.9). Catalysed by glucose-6-phosphate isomerase: EI983_07990.

[Further reactions]
D-Fructose 1,6-bisphosphate <=> D-Glyceraldehyde 3-phosphate. D-Fructose 1,6-bisphosphate <=> Glycerone phosphate + D-Glyceraldehyde 3-phosphate (R01068, EC 4.1.2.13). Catalysed by fructose-bisphosphate aldolase, class I: EI983_10855.
D-Ribose 5-phosphate <=> 5-Phospho-alpha-D-ribose 1-diphosphate. ATP + D-Ribose 5-phosphate <=> AMP + 5-Phospho-alpha-D-ribose 1-diphosphate (R01049, EC 2.7.6.1). Catalysed by ribose-phosphate pyrophosphokinase: EI983_11060, EI983_03490.
D-Fructose 1,6-bisphosphate => D-Fructose 6-phosphate. D-Fructose 1,6-bisphosphate + H2O <=> D-Fructose 6-phosphate + Orthophosphate (R00762, EC 3.1.3.11). Catalysed by fructose-1,6-bisphosphatase II / sedoheptulose-1,7-bisphosphatase: glpX (EI983_12555).
alpha-D-Glucose 6-phosphate <=> beta-D-Fructose 6-phosphate (R02740, EC 5.3.1.9). Catalysed by glucose-6-phosphate isomerase: EI983_07990.
D-Glycerate => 2-Phospho-D-glycerate. D-Glycerate + ATP <=> 2-Phospho-D-glycerate + ADP (R08572, EC 2.7.1.165). Catalysed by glycerate 2-kinase: EI983_15420, EI983_01975.
D-Ribose <=> D-Ribose 5-phosphate. ATP + D-Ribose <=> ADP + D-Ribose 5-phosphate (R01051, EC 2.7.1.15). Catalysed by ribokinase: EI983_18430.
alpha-D-Ribose 1-phosphate <=> D-Ribose 5-phosphate (R01057, EC 5.4.2.2, 5.4.2.7). Catalysed by phosphopentomutase: EI983_16570; phosphomannomutase / phosphoglucomutase: EI983_03255.
2-Deoxy-D-ribose 1-phosphate <=> 2-Deoxy-D-ribose 5-phosphate (R02749, EC 5.4.2.7). Catalysed by phosphopentomutase: EI983_16570.
2-Deoxy-D-ribose 5-phosphate <=> D-Glyceraldehyde 3-phosphate. 2-Deoxy-D-ribose 5-phosphate <=> D-Glyceraldehyde 3-phosphate + Acetaldehyde (R01066, EC 4.1.2.4). Catalysed by deoxyribose-phosphate aldolase: deoC (EI983_16565).
Deoxyribose <=> 2-Deoxy-D-ribose 5-phosphate. 2-Deoxy-D-ribose 5-phosphate + ADP <=> Deoxyribose + ATP (R02750, EC 2.7.1.15). Catalysed by ribokinase: EI983_18430.

[Modules complete in this genome]
Pentose phosphate pathway (Pentose phosphate cycle) (M00004)
PRPP biosynthesis, ribose-5P => PRPP (M00005)
Pentose phosphate pathway, oxidative phase, glucose-6P => ribulose-5P (M00006)
Pentose phosphate pathway, non-oxidative phase, fructose-6P => ribose-5P (M00007)
